A KEGG organism pathway
Organism: Williamsoniiplasma luminosum (Prokaryotes > Bacteria > Mycoplasmatota > Williamsoniiplasma)
Genes are placed on KEGG's reference pathway by orthology. The organism may not use every step.

Reactions:
3'-Phosphoadenylyl sulfate => Adenylyl sulfate. 3'-Phosphoadenylyl sulfate + H2O <=> Adenylyl sulfate + Orthophosphate (R00508, EC 3.1.3.7). Catalysed by bifunctional oligoribonuclease and PAP phosphatase NrnA: nrnA (ELUMI_v1c02030), ELUMI_v1c02420, nrnA (ELUMI_v1c06750).
Thiosulfate => Sulfite. Thiosulfate + Cyanide ion <=> Sulfite + Thiocyanate (R01931, EC 2.8.1.1). Catalysed by thiosulfate sulfurtransferase: ELUMI_v1c01090.

Name of this pathway: Sulfur metabolism - Williamsoniiplasma luminosum
KEGG pathway elj00920
Class: Metabolism > Energy metabolism
